Organism: Lottia gigantea. Proteins placed by automatic annotation (unreviewed entries).

Sub-pathway: glutathione from L-cysteine and L-glutamate
Step 1 of 2: glutamate--cysteine ligase (EC 6.3.2.2). Genes: LOTGIDRAFT_224402 (V4B068)
  L-cysteine + L-glutamate + ATP = gamma-L-glutamyl-L-cysteine + ADP + phosphate + H(+) [RHEA:13285]
Step 2 of 2: glutathione synthase (EC 6.3.2.3). Genes: LOTGIDRAFT_213923 (V4A361), LOTGIDRAFT_239115 (V4ALS4)
  gamma-L-glutamyl-L-cysteine + glycine + ATP = glutathione + ADP + phosphate + H(+) [RHEA:13557]

Not placed at a step:
Other members. Genes: LOTGIDRAFT_213728 (V4AVC0)

Pathway: glutathione biosynthesis (sulfur metabolism) in Lottia gigantea.
